Neuroactive ligand-receptor interaction - Platalea leucorodia (Eurasian spoonbill)
KEGG pathway plec04080
Organism: Platalea leucorodia (Eurasian spoonbill) (Eukaryotes > Animals > Birds > Pelecaniformes)
Derived from the reference map by orthology, which does not show that the pathway is active here.
Only part of this genome's gene assignments is listed here.
Class: Environmental Information Processing > Signaling molecules and interaction

## Interactions and regulation (reference wiring, genes placed by orthology)
Key: -> activation, -| inhibition, => induced expression, =| repressed expression, --- binding, -+- dissociation, ..> indirect effect, -/- lost interaction, ... state change.
L-Adrenaline/L-Noradrenaline -> ADRA1B group (ADRA1B, ADRA1D, ADRA2C, LOC309601664, LOC309602887, LOC309596008)
Dopamine -> DRD4
POMC -> MC4R
F2 group (F2, LOC309587126, LOC309599440, LOC309600689) -> F2RL3
Anandamide/2-Arachidonoylglycerol -> CNR1
2-Acetyl-1-alkyl-sn-glycero-3-phosphocholine -> PTAFR
CRH -> CRHR2
N-Acetylaspartylglutamate -> GRIN2A/GRIN2C
4-Aminobutanoate -> LOC309595685
Acetylcholine -> CHRFAM7A/CHRND/LOC309602238
Serotonin -> HTR1E group (HTR1E, HTR1B, HTR1D, HTR1F, HTR1A, HTR5A, HTR6, LOC309591804)
Histamine -> HRH1 group (HRH1, HRH3, LOC309588395, LOC309588400, LOC309594389)
ATP/UTP/ADP -> P2RX3
L-Glutamate -> GRIA2 group (GRIA2, GRIA3, GRIA4, GRIK1, GRIK3, GRIK4, GRIN2A, GRIN2C)
L-Aspartate -> GRIA2 group
L-Cysteate -> GRIA2 group
L-Homocysteic acid -> GRIA2 group
APELA -> APLNR/LOC309596727
1-Acyl-sn-glycerol 3-phosphate -> LPAR2
Glycine -> GLRA3
beta-Alanine -> GLRA3
Taurine -> GLRA3
N-Arachidonyldopamine -> TRPV1
C3 -> C3AR1
POMC -> OPRM1
Morphine -> OPRM1
Endomorphin-1/Endomorphin-2 -> OPRM1
Sphingosine 1-phosphate/Sphinganine 1-phosphate -> S1PR1/S1PR2
N-Oleoyldopamine -> TRPV1
Anandamide -> TRPV1
Palmitoylethanolamide -> TRPV1
Prostaglandin F2alpha -> PTGFR
Thromboxane A2 -> TBXA2R
L-Glutamate/L-Aspartate/L-Cysteate -> GRM3/GRM5
Triiodothyronine/Thyroxine -> THRB
Adenosine -> ADORA2A
ATP/UTP/ADP -> P2RY2
4-Aminobutanoate -> GPR156

## Genes
LOC309587126 (309587126): trypsin [K01312; EC 3.4.21.4]
LOC309599440 (309599440): trypsin [K01312; EC 3.4.21.4]
LOC309600689 (309600689): trypsin [K01312; EC 3.4.21.4]
F2 (309593273): coagulation factor II (thrombin) [K01313; EC 3.4.21.5]
BDKRB2 (309593201): bradykinin receptor B2 [K03916]
C3 (309601144): complement component 3 [K03990]
C3AR1 (309590031): C3a anaphylatoxin chemotactic receptor [K04009]
ADRA1B (309596385): adrenergic receptor alpha-1B [K04136]
ADRA1D (309592765): adrenergic receptor alpha-1D [K04137]
LOC309601664 (309601664): adrenergic receptor alpha-2B [K04139]
LOC309602887 (309602887): adrenergic receptor alpha-2B [K04139]
ADRA2C (309592600): adrenergic receptor alpha-2C [K04140]
LOC309596008 (309596008): adrenergic receptor alpha-2C [K04140]
DRD4 (309592928): dopamine receptor D4 [K04147]
HRH1 (309595140): histamine receptor H1 [K04149]
LOC309588395 (309588395): histamine receptor H3 [K04151]
LOC309588400 (309588400): histamine receptor H3 [K04151]
LOC309594389 (309594389): histamine receptor H3 [K04151]
HRH3 (309596904): histamine receptor H3 [K04151]
HTR1E (309588261): 5-hydroxytryptamine receptor 1 [K04153]
HTR1B (309588419): 5-hydroxytryptamine receptor 1 [K04153]
HTR1D (309598691): 5-hydroxytryptamine receptor 1 [K04153]
HTR1F (309599379): 5-hydroxytryptamine receptor 1 [K04153]
HTR1A (309603072): 5-hydroxytryptamine receptor 1 [K04153]
HTR5A (309588098): 5-hydroxytryptamine receptor 5 [K04161]
LOC309591804 (309591804): 5-hydroxytryptamine receptor 5 [K04161]
HTR6 (309598282): 5-hydroxytryptamine receptor 6 [K04162]
AGTR1 (309594226): angiotensin II receptor type 1 [K04166]
APLNR (309593509): apelin receptor [K04174]
LOC309596727 (309596727): apelin receptor [K04174]
MC4R (309597645): melanocortin 4 receptor [K04202]
NTSR1 (309596838): neurotensin receptor 1 [K04211]
OPRM1 (309587418): mu-type opioid receptor [K04215]
SSTR2 (309597357): somatostatin receptor 2 [K04218]
AVPR1B (309599185): arginine vasopressin receptor 1B [K04227]
OXTR (309594815): oxytocin receptor [K04229]
F2RL3 (309599664): coagulation factor II (thrombin) receptor-like 3 [K04236]
LHCGR (309587675): lutropin-choriogonadotropic hormone receptor [K04248]
PTGFR (309591755): prostaglandin F receptor [K04262]
TBXA2R (309599747): thromboxane A2 receptor [K04264]
ADORA2A (309596448): adenosine receptor A2a [K04266]
P2RY2 (309586784): P2Y purinoceptor 2 [K04269]
CNR1 (309587337): cannabinoid receptor 1 [K04277]
PTAFR (309598793): platelet-activating factor receptor [K04279]
LOC309594963 (309594963): gonadotropin-releasing hormone receptor [K04280]
LOC309595301 (309595301): gonadotropin-releasing hormone receptor [K04280]
LOC309600430 (309600430): gonadotropin-releasing hormone receptor [K04280]
TRHR (309592440): thyrotropin-releasing hormone receptor [K04282]
LOC309596915 (309596915): thyrotropin-releasing hormone receptor [K04282]
S1PR1 (309591698): sphingosine 1-phosphate receptor 1 [K04288]
LPAR2 (309601213): lysophosphatidic acid receptor 2 [K04291]
S1PR2 (309601197): sphingosine 1-phosphate receptor 2 [K04292]
CRHR2 (309587910): corticotropin releasing hormone receptor 2 [K04579]
GLP2R (309597481): glucagon-like peptide 2 receptor [K04582]
GRM5 (309604439): metabotropic glutamate receptor 5 [K04604]
GRM3 (309589513): metabotropic glutamate receptor 3 [K04606]
GPR156 (309586740): gamma-aminobutyric acid type B receptor-like [K04617]
CHRFAM7A (309595133): nicotinic acetylcholine receptor alpha-7 [K04809]
LOC309602238 (309602238): nicotinic acetylcholine receptor alpha-7 [K04809]
CHRND (309594674): nicotinic acetylcholine receptor delta [K04816]
LOC309601881 (309601881): growth hormone receptor [K05080]
GHR (309602084): growth hormone receptor [K05080]
PRLR (309602324): prolactin receptor [K05081]
LOC309595685 (309595685): gamma-aminobutyric acid receptor subunit theta [K05192]
GLRA3 (309592707): glycine receptor alpha-3 [K05195]
GRIA2 (309592759): glutamate receptor 2 [K05198]
GRIA3 (309595971): glutamate receptor 3 [K05199]
GRIA4 (309602866): glutamate receptor 4 [K05200]
GRIK1 (309599356): glutamate receptor, ionotropic kainate 1 [K05201]
GRIK3 (309598630): glutamate receptor, ionotropic kainate 3 [K05203]
GRIK4 (309599289): glutamate receptor, ionotropic kainate 4 [K05204]
GRIN2A (309591177): glutamate receptor ionotropic, NMDA 2A [K05209]
GRIN2C (309597266): glutamate receptor ionotropic, NMDA 2C [K05211]
P2RX3 (309593236): P2X purinoceptor 3 [K05217]
TRPV1 (309598104): transient receptor potential cation channel subfamily V member 1 [K05222]
POMC (309587394): proopiomelanocortin [K05228]
CRH (309590345): corticotropin-releasing hormone [K05256]
MLNR (309587101): motilin receptor [K05266]
THRB (309597838): thyroid hormone receptor beta [K08362]
APELA (309592196): apelin receptor early endogenous ligand [K25355]
